L-isoleucine biosynthesis in Schaalia dentiphila ATCC 17982

Class: Amino-acid biosynthesis. Proteins placed by automatic annotation (unreviewed entries).

Sub-pathway: 2-oxobutanoate from L-threonine
Step 1 of 1: threonine ammonia-lyase (EC 4.3.1.19). Genes: ilvA (ACTODO_01741, A7BDK0)
  L-threonine = 2-oxobutanoate + NH4(+) [RHEA:22108]

Sub-pathway: L-isoleucine from 2-oxobutanoate
Step 1 of 4: acetolactate synthase (EC 2.2.1.6). Genes: ilvN (ACTODO_01625, A7BD88), ilvB (ACTODO_01626, A7BD89)
  2 pyruvate + H(+) = (2S)-2-acetolactate + CO2 [RHEA:25249]
Step 2 of 4: ketol-acid reductoisomerase (NADP(+)) (EC 1.1.1.86); ketol-acid reductoisomerase [NAD(P)(+)] (EC 1.1.1.383). Genes: ilvC (ACTODO_01624, A7BD87)
  (2R)-2,3-dihydroxy-3-methylbutanoate + NADP(+) = (2S)-2-acetolactate + NADPH + H(+) [RHEA:22068]
  (2R,3R)-2,3-dihydroxy-3-methylpentanoate + NADP(+) = (S)-2-ethyl-2-hydroxy-3-oxobutanoate + NADPH + H(+) [RHEA:13493]
Step 3 of 4: dihydroxy-acid dehydratase (EC 4.2.1.9). Genes: ilvD (ACTODO_01905, A7BE04)
  (2R)-2,3-dihydroxy-3-methylbutanoate = 3-methyl-2-oxobutanoate + H2O [RHEA:24809]
  (2R,3R)-2,3-dihydroxy-3-methylpentanoate = (S)-3-methyl-2-oxopentanoate + H2O [RHEA:27694]
Step 4 of 4: branched-chain-amino-acid transaminase (EC 2.6.1.42). Genes: ilvE (ACTODO_01915, A7BE14)
  L-isoleucine + 2-oxoglutarate = (S)-3-methyl-2-oxopentanoate + L-glutamate [RHEA:24801]
  L-valine + 2-oxoglutarate = 3-methyl-2-oxobutanoate + L-glutamate [RHEA:24813]
  L-leucine + 2-oxoglutarate = 4-methyl-2-oxopentanoate + L-glutamate [RHEA:18321]
